CTP biosynthesis via de novo pathway in Chloropicon primus

Class: Pyrimidine metabolism. Proteins placed by automatic annotation (unreviewed entries).

Sub-pathway: UDP from UMP (UMPK route)
Step 1 of 1: UMP kinase (EC 2.7.4.22). Genes: A3770_02p13520 (A0A5B8MF88)
  UMP + ATP = UDP + ADP [RHEA:24400]

Sub-pathway: CTP from UDP
Step 2 of 2: CTP synthase (glutamine hydrolyzing) (EC 6.3.4.2). Genes: A3770_04p30590 (A0A5B8MJS9)
  UTP + L-glutamine + ATP + H2O = CTP + L-glutamate + ADP + phosphate + 2 H(+) [RHEA:26426]
